A KEGG organism pathway
Organism: Eumetopias jubatus (Steller sea lion) (Eukaryotes > Animals > Mammals > Carnivora)
Genes are placed on KEGG's reference pathway by orthology. The organism may not use every step.

Interactions and regulation (reference wiring, genes placed by orthology):
* SORBS1 binds FLOT2/FLOT1.
* RAPGEF1 binds CBL/CBLB.
* RAPGEF1 activates RHOQ.
* CRKL/CRK activates RHOQ.
* EXOC7 binds RHOQ.
* EXOC7 acts indirectly on SLC2A4.
* SLC2A4 is linked to D-Glucose (relation type not given).
* TRIP10 binds RHOQ.
* TRIP10 acts indirectly on SLC2A4.
* SOCS1 group (SOCS1, SOCS2, SOCS3, SOCS4) inhibits INSR by dephosphorylation.
* INSR activates SH2B2, CBL/CBLB, SHC1 group (SHC1, SHC2, SHC3, SHC4) and IRS1 group (IRS1, IRS2, IRS4, 114214389 [IRS3]) by phosphorylation.
* SH2B2 activates and inhibits CBL/CBLB.
* IRS1 group activates GRB2 and PIK3CD group (PIK3CD, PIK3CB, PIK3CA, PIK3R3, PIK3R1, PIK3R2).
* PIK3CD group activates PRKCZ/PRKCI, PDPK1 and the complex of RPTOR + MTOR via Phosphatidylinositol-3,4,5-trisphosphate.
* PRKCZ/PRKCI indirectly activates SLC2A4.
* PRKCZ/PRKCI acts indirectly on SREBF1.
* SREBF1 indirectly activates ACACA/ACACB, FASN, PKLR and HK3 group (HK3, HK2, HK1, HKDC1, GCK).
* PDPK1 activates AKT2 group (AKT2, AKT1, AKT3, 114203265 [AKT]) and RPS6KB2/RPS6KB1 by phosphorylation.
* PDPK1 activates PRKCZ/PRKCI by phosphorylation.
* AKT2 group activates PDE3B and the complex of RPTOR + MTOR by phosphorylation.
* AKT2 group inhibits FOXO1, GSK3B, BAD and TSC2 by phosphorylation.
* AKT2 group acts indirectly on PPP1CC group (PPP1CC, PPP1CA, PPP1CB, PPP1R3E, PPP1R3A, PPP1R3B, PPP1R3C, PPP1R3D, PPP1R3F) and SLC2A4.
* GSK3B inhibits GYS2/GYS1 by phosphorylation.
* GYS2/GYS1 activates Starch.
* FOXO1 dissociates from PPARGC1A.
* FOXO1 induces expression of G6PC3/G6PC1/G6PC2, FBP1/FBP2 and PCK2/PCK1.
* PPP1CC group inhibits PHKG1 group (PHKG1, PHKG2, CALM2, CALML6, CALM3, CALM1, CALML4, PHKA1, PHKB, PHKA2, 114209406 [CALM], 114217752 [CALM], 114217770 [CALM], 114218775 [CALM], 114197118 [CALM]) by dephosphorylation.
* PPP1CC group activates GYS2/GYS1 by dephosphorylation.
* PHKG1 group activates PYGB/PYGL/PYGM by phosphorylation.
* PYGB/PYGL/PYGM inhibits Starch.
* PDE3B inhibits 3',5'-Cyclic AMP.
* 3',5'-Cyclic AMP activates PRKACB group (PRKACB, PRKACA, PRKAR1B, PRKAR1A, PRKAR2A, PRKAR2B).
* PRKACB group activates LIPE by phosphorylation.
* The complex of RPTOR + MTOR activates RPS6KB2/RPS6KB1 by phosphorylation.
* The complex of RPTOR + MTOR inhibits EIF4EBP1 by phosphorylation.
* EIF4EBP1 inhibits EIF4E1B/EIF4E2/EIF4E.
* RPS6KB2/RPS6KB1 activates RPS6/114221076 [RP-S6e].
* GRB2 activates SOS2/SOS1.
* SOS2/SOS1 activates HRAS/KRAS/NRAS.
* HRAS/KRAS/NRAS activates BRAF/RAF1/ARAF.
* BRAF/RAF1/ARAF activates MAP2K1/MAP2K2 by phosphorylation.
* MAP2K1/MAP2K2 activates MAPK1/MAPK3 by phosphorylation.
* MAPK1/MAPK3 activates MKNK1/MKNK2 and ELK1 by phosphorylation.
* MKNK1/MKNK2 activates EIF4E1B/EIF4E2/EIF4E by phosphorylation.
* SHC1 group activates GRB2.
* PTPN1 inhibits INSR and IRS1 group by dephosphorylation.
* INPPL1 inhibits Phosphatidylinositol-3,4,5-trisphosphate.
* INPP5A inhibits Phosphatidylinositol-3,4,5-trisphosphate.
* PRKAA2 group (PRKAA2, PRKAA1, PRKAB1, PRKAB2, PRKAG3, PRKAG1, PRKAG2, 114203348 [PRKAB]) inhibits ACACA/ACACB by phosphorylation.
* INS activates INSR.
* MAPK10/MAPK9/MAPK8 inhibits IRS1 group by phosphorylation.
* IKBKB inhibits IRS1 group by phosphorylation.
* PTPRF inhibits INSR and IRS1 group by dephosphorylation.
* PTPRF acts indirectly on SHC1 group.
* The complex of TSC2 + TSC1 inhibits RHEB.
* RHEB activates the complex of RPTOR + MTOR.

Genes:
* INS (114220406): insulin [K04526]
* INSR (114200877): insulin receptor isoform X1 [K04527; EC 2.7.10.1]
* IRS1 (114210848): insulin receptor substrate 1 [K16172]
* IRS2 (114196636): insulin receptor substrate 2 [K07187]
* 114214389: insulin receptor substrate 1-like [K17445]
* IRS4 (114198362): insulin receptor substrate 4 [K17446]
* PIK3R3 (114224308): phosphatidylinositol 3-kinase regulatory subunit gamma [K02649]
* PIK3R1 (114224631): phosphatidylinositol 3-kinase regulatory subunit alpha isoform X1 [K02649]
* PIK3R2 (114226659): phosphatidylinositol 3-kinase regulatory subunit beta [K02649]
* PIK3CD (114213130): phosphatidylinositol 4,5-bisphosphate 3-kinase catalytic subunit delta isoform isoform X1 [K00922; EC 2.7.1.153]
* PIK3CB (114205617): phosphatidylinositol 4,5-bisphosphate 3-kinase catalytic subunit beta isoform isoform X1 [K00922; EC 2.7.1.153]
* PIK3CA (114206954): phosphatidylinositol 4,5-bisphosphate 3-kinase catalytic subunit alpha isoform [K00922; EC 2.7.1.153]
* PDPK1 (114215744): 3-phosphoinositide-dependent protein kinase 1 [K06276; EC 2.7.11.1]
* 114203265: RAC-beta serine/threonine-protein kinase [K04456; EC 2.7.11.1]
* AKT2 (114203268): RAC-beta serine/threonine-protein kinase [K04456; EC 2.7.11.1]
* AKT1 (114206518): RAC-alpha serine/threonine-protein kinase isoform X1 [K04456; EC 2.7.11.1]
* AKT3 (114215523): RAC-gamma serine/threonine-protein kinase isoform X1 [K04456; EC 2.7.11.1]
* GSK3B (114214730): glycogen synthase kinase-3 beta isoform X1 [K03083; EC 2.7.11.26]
* GYS2 (114216642): glycogen [starch] synthase, liver isoform X1 [K00693; EC 2.4.1.11]
* GYS1 (114199538): glycogen [starch] synthase, muscle [K00693; EC 2.4.1.11]
* PPP1CC (114219135): serine/threonine-protein phosphatase PP1-gamma catalytic subunit isoform X1 [K06269; EC 3.1.3.16]
* PPP1CA (114220523): serine/threonine-protein phosphatase PP1-alpha catalytic subunit [K06269; EC 3.1.3.16]
* PPP1CB (114205825): serine/threonine-protein phosphatase PP1-beta catalytic subunit [K06269; EC 3.1.3.16]
* PPP1R3E (114217978): protein phosphatase 1 regulatory subunit 3E [K07189]
* PPP1R3A (114210563): protein phosphatase 1 regulatory subunit 3A [K07189]
* PPP1R3B (114196777): protein phosphatase 1 regulatory subunit 3B isoform X1 [K07189]
* PPP1R3C (114205331): protein phosphatase 1 regulatory subunit 3C [K07189]
* PPP1R3D (114197931): protein phosphatase 1 regulatory subunit 3D [K07189]
* PPP1R3F (114216719): protein phosphatase 1 regulatory subunit 3F isoform X1 [K17453]
* PHKG1 (114214357): phosphorylase b kinase gamma catalytic chain, skeletal muscle/heart isoform [K00871; EC 2.7.11.19]
* PHKG2 (114214412): phosphorylase b kinase gamma catalytic chain, liver/testis isoform [K00871; EC 2.7.11.19]
* PHKA1 (114207484): phosphorylase b kinase regulatory subunit alpha, skeletal muscle isoform isoform X1 [K07190]
* PHKB (114199371): phosphorylase b kinase regulatory subunit beta [K07190]
* PHKA2 (114223602): phosphorylase b kinase regulatory subunit alpha, liver isoform isoform X1 [K07190]
* 114209406: calmodulin-like [K02183]
* CALM2 (114209774): calmodulin-2 [K02183]
* 114217752: calmodulin-like [K02183]
* 114217770: LOW QUALITY PROTEIN: calmodulin-like protein 3 [K02183]
* 114218775: calmodulin-like [K02183]
* CALML6 (114213217): calmodulin-like protein 6 [K02183]
* CALM3 (114197096): calmodulin-3 [K02183]
* 114197118: calmodulin-like [K02183]
* CALM1 (114204978): calmodulin-1 [K02183]
* CALML4 (114206437): calmodulin-like protein 4 isoform X1 [K02183]
* PYGB (114224509): glycogen phosphorylase, brain form isoform X1 [K00688; EC 2.4.1.1]
* PYGL (114212728): glycogen phosphorylase, liver form isoform X1 [K00688; EC 2.4.1.1]
* PYGM (114220481): glycogen phosphorylase, muscle form [K00688; EC 2.4.1.1]
* PDE3B (114219342): cGMP-inhibited 3',5'-cyclic phosphodiesterase B isoform X1 [K13296; EC 3.1.4.17]
* PRKACB (114208397): cAMP-dependent protein kinase catalytic subunit beta isoform X1 [K04345; EC 2.7.11.11]
* PRKACA (114197723): cAMP-dependent protein kinase catalytic subunit alpha isoform X1 [K04345; EC 2.7.11.11]
* PRKAR1B (114199939): cAMP-dependent protein kinase type I-beta regulatory subunit [K04739]
* PRKAR1A (114216134): cAMP-dependent protein kinase type I-alpha regulatory subunit [K04739]
* PRKAR2A (114225055): cAMP-dependent protein kinase type II-alpha regulatory subunit [K04739]
* PRKAR2B (114220866): cAMP-dependent protein kinase type II-beta regulatory subunit isoform X1 [K04739]
* LIPE (114197074): hormone-sensitive lipase isoform X1 [K07188; EC 3.1.1.79]
* PRKCZ (114213301): protein kinase C zeta type isoform X1 [K18952; EC 2.7.11.13]
* PRKCI (114207042): protein kinase C iota type [K06069; EC 2.7.11.13]
* SLC2A4 (114225368): solute carrier family 2, facilitated glucose transporter member 4 [K07191]
* FLOT2 (114213776): flotillin-2 isoform X1 [K07192]
* FLOT1 (114199267): flotillin-1 isoform X1 [K07192]
* SH2B2 (114214362): SH2B adapter protein 2 isoform X1 [K07193]
* SORBS1 (114205335): sorbin and SH3 domain-containing protein 1 isoform X1 [K06086]
* CBL (114211393): E3 ubiquitin-protein ligase CBL isoform X1 [K04707; EC 2.3.2.27]
* CBLB (114221055): E3 ubiquitin-protein ligase CBL-B isoform X1 [K22517; EC 2.3.2.27]
* CRKL (114201951): crk-like protein [K04438]
* CRK (114213901): adapter molecule crk isoform X1 [K04438]
* RAPGEF1 (114198850): rap guanine nucleotide exchange factor 1 isoform X1 [K06277]
* RHOQ (114209759): rho-related GTP-binding protein RhoQ isoform X1 [K07194]
* EXOC7 (114216192): exocyst complex component 7 isoform X1 [K07195]
* TRIP10 (114226267): cdc42-interacting protein 4 isoform X1 [K07196]
* SREBF1 (114198206): sterol regulatory element-binding protein 1 isoform X1 [K07197]
* ACACA (114213809): acetyl-CoA carboxylase 1 isoform X1 [K11262; EC 6.4.1.2, 6.3.4.14, 2.1.3.15]
* ACACB (114219120): acetyl-CoA carboxylase 2 isoform X1 [K01946; EC 6.4.1.2, 6.3.4.14, 2.1.3.15]
* FASN (114216135): fatty acid synthase [K00665; EC 2.3.1.85]
* PKLR (114198647): pyruvate kinase PKLR isoform X1 [K12406; EC 2.7.1.40]
* HK3 (114208634): hexokinase-3 isoform X1 [K00844; EC 2.7.1.1]
* HK2 (114218963): hexokinase-2 [K00844; EC 2.7.1.1]
* HK1 (114214114): hexokinase-1 [K00844; EC 2.7.1.1]
* HKDC1 (114214160): putative hexokinase HKDC1 [K00844; EC 2.7.1.1]
* GCK (114202278): glucokinase isoform X1 [K12407; EC 2.7.1.2]
* PRKAA2 (114212116): 5'-AMP-activated protein kinase catalytic subunit alpha-2 [K07198; EC 2.7.11.31]
* PRKAA1 (114204800): 5'-AMP-activated protein kinase catalytic subunit alpha-1 isoform X1 [K07198; EC 2.7.11.31]
* PRKAB1 (114219011): 5'-AMP-activated protein kinase subunit beta-1 [K07199]
* PRKAB2 (114203347): 5'-AMP-activated protein kinase, regulatory beta subunit [K07199]
* 114203348: 5'-AMP-activated protein kinase, regulatory beta subunit [K07199]
* PRKAG3 (114200181): 5'-AMP-activated protein kinase subunit gamma-3 [K07200]
* PRKAG1 (114225812): 5'-AMP-activated protein kinase subunit gamma-1 isoform X1 [K07200]
* PRKAG2 (114197984): 5'-AMP-activated protein kinase subunit gamma-2 isoform X1 [K07200]
* FOXO1 (114210547): forkhead box protein O1 [K07201]
* PPARGC1A (114197341): peroxisome proliferator-activated receptor gamma coactivator 1-alpha isoform X1 [K07202]
* G6PC3 (114200576): glucose-6-phosphatase 3 isoform X1 [K01084; EC 3.1.3.9]
* G6PC1 (114201342): glucose-6-phosphatase isoform X1 [K01084; EC 3.1.3.9]
* G6PC2 (114222728): glucose-6-phosphatase 2 [K01084; EC 3.1.3.9]
* FBP1 (114223354): fructose-1,6-bisphosphatase 1 [K03841; EC 3.1.3.11]
* FBP2 (114223384): fructose-1,6-bisphosphatase isozyme 2 [K03841; EC 3.1.3.11]
* PCK2 (114217895): phosphoenolpyruvate carboxykinase [GTP], mitochondrial isoform X1 [K01596; EC 4.1.1.32]
* PCK1 (114197938): phosphoenolpyruvate carboxykinase, cytosolic [GTP] isoform X1 [K01596; EC 4.1.1.32]
* MTOR (114213180): serine/threonine-protein kinase mTOR isoform X1 [K07203; EC 2.7.11.1]
* RPTOR (114216073): regulatory-associated protein of mTOR isoform X1 [K07204]
* RPS6KB2 (114220439): ribosomal protein S6 kinase beta-2 isoform X1 [K04688; EC 2.7.11.1]
* RPS6KB1 (114213794): ribosomal protein S6 kinase beta-1 [K04688; EC 2.7.11.1]
* RPS6 (114212384): 40S ribosomal protein S6 [K02991]
* 114221076: small subunit ribosomal protein S6e [K02991]
* EIF4EBP1 (114202233): eukaryotic translation initiation factor 4E-binding protein 1 [K07205]
* EIF4E1B (114208602): eukaryotic translation initiation factor 4E type 1B [K03259]
* EIF4E2 (114210795): eukaryotic translation initiation factor 4E type 2 isoform X1 [K03259]
* EIF4E (114202586): eukaryotic translation initiation factor 4E [K03259]
* TSC1 (114198841): hamartin isoform X1 [K07206]
* TSC2 (114215501): tuberin isoform X1 [K07207]
* RHEB (114197985): GTP-binding protein Rheb [K07208]
* BAD (114220328): bcl2-associated agonist of cell death [K02158]
* SHC1 (114198628): SHC-transforming protein 1 isoform X1 [K06279]
* SHC2 (114226321): SHC-transforming protein 2 [K17447]
* SHC3 (114219804): SHC-transforming protein 3 [K17448]
* SHC4 (114206514): SHC-transforming protein 4 [K17449]
* GRB2 (114216301): growth factor receptor-bound protein 2 [K04364]
* SOS2 (114211897): son of sevenless homolog 2 [K03099]
* SOS1 (114219700): son of sevenless homolog 1 isoform X1 [K03099]
* HRAS (114201560): GTPase HRas isoform X1 [K02833]
* KRAS (114216565): GTPase KRas isoform X1 [K07827]
* NRAS (114207931): GTPase NRas [K07828]
* ARAF (114216801): serine/threonine-protein kinase A-Raf [K08845; EC 2.7.11.1]
* BRAF (114211580): serine/threonine-protein kinase B-raf isoform X1 [K04365; EC 2.7.11.1]
* RAF1 (114207692): RAF proto-oncogene serine/threonine-protein kinase isoform X1 [K04366; EC 2.7.11.1]
* MAP2K1 (114206298): dual specificity mitogen-activated protein kinase kinase 1 [K04368; EC 2.7.12.2]
* MAP2K2 (114226331): dual specificity mitogen-activated protein kinase kinase 2 [K04369; EC 2.7.12.2]
* MAPK1 (114202353): mitogen-activated protein kinase 1 [K04371; EC 2.7.11.24]
* MAPK3 (114214409): mitogen-activated protein kinase 3 [K04371; EC 2.7.11.24]
* MKNK1 (114224173): MAP kinase-interacting serine/threonine-protein kinase 1 isoform X1 [K04372; EC 2.7.11.1]
* MKNK2 (114226186): MAP kinase-interacting serine/threonine-protein kinase 2 isoform X1 [K04372; EC 2.7.11.1]
* ELK1 (114216805): ETS domain-containing protein Elk-1 isoform X1 [K04375]
* SOCS1 (114219880): suppressor of cytokine signaling 1 [K04694]
* SOCS2 (114211006): suppressor of cytokine signaling 2 [K04695]
* SOCS3 (114216216): suppressor of cytokine signaling 3 [K04696]
* SOCS4 (114207489): suppressor of cytokine signaling 4 [K04697]
* PTPN1 (114225510): tyrosine-protein phosphatase non-receptor type 1 isoform X1 [K05696; EC 3.1.3.48]
* PTPRF (114224307): receptor-type tyrosine-protein phosphatase F isoform X1 [K05695; EC 3.1.3.48]
* MAPK10 (114224898): mitogen-activated protein kinase 10 isoform X1 [K04440; EC 2.7.11.24]
* MAPK9 (114201201): mitogen-activated protein kinase 9 isoform X1 [K04440; EC 2.7.11.24]
* MAPK8 (114205461): mitogen-activated protein kinase 8 isoform X1 [K04440; EC 2.7.11.24]
* IKBKB (114224851): inhibitor of nuclear factor kappa-B kinase subunit beta isoform X1 [K07209; EC 2.7.11.10]
* INPPL1 (114218704): phosphatidylinositol 3,4,5-trisphosphate 5-phosphatase 2 isoform X1 [K15909; EC 3.1.3.86]
* INPP5A (114221763): type I inositol 1,4,5-trisphosphate 5-phosphatase isoform X1 [K01106; EC 3.1.3.56]

Compounds on the reference map, across all species:
D-Glucose; Starch; 3',5'-Cyclic AMP; Phosphatidylinositol-3,4,5-trisphosphate

The pathway described above: Insulin signaling pathway - Eumetopias jubatus (Steller sea lion)
KEGG pathway eju04910
Class: Organismal Systems > Endocrine system

Insulin binding to its receptor results in the tyrosine phosphorylation of insulin receptor substrates (IRS) by the insulin receptor tyrosine kinase (INSR). This allows association of IRSs with the regulatory subunit of phosphoinositide 3-kinase (PI3K). PI3K activates 3-phosphoinositide-dependent protein kinase 1 (PDK1), which activates Akt, a serine kinase. Akt in turn deactivates glycogen synthase kinase 3 (GSK-3), leading to activation of glycogen synthase (GYS) and thus glycogen synthesis. Activation of Akt also results in the translocation of GLUT4 vesicles from their intracellular pool to the plasma membrane, where they allow uptake of glucose into the cell. Akt also leads to mTOR-mediated activation of protein synthesis by eIF4 and p70S6K. The translocation of GLUT4 protein is also elicited through the CAP/Cbl/TC10 pathway, once Cbl is phosphorylated by INSR. Other signal transduction proteins interact with IRS including GRB2. GRB2 is part of the cascade including SOS, RAS, RAF and MEK that leads to activation of mitogen-activated protein kinase (MAPK) and mitogenic responses in the form of gene transcription. SHC is another substrate of INSR. When tyrosine phosphorylated, SHC associates with GRB2 and can thus activate the RAS/MAPK pathway independently of IRS-1.

Related pathways:
* Glycolysis / Gluconeogenesis; Fatty acid biosynthesis; Starch and sucrose metabolism; MAPK signaling pathway; Phosphatidylinositol signaling system; Apoptosis
